AMP biosynthesis via de novo pathway in Paramuricea clavata

Class: Purine metabolism. Proteins placed by automatic annotation (unreviewed entries).

Sub-pathway: AMP from IMP
Step 1 of 2: adenylosuccinate synthase (EC 6.3.4.4). Genes: PACLA_8A078754 (A0A6S7IDY2)
  IMP + L-aspartate + GTP = N(6)-(1,2-dicarboxyethyl)-AMP + GDP + phosphate + 2 H(+) [RHEA:15753]
Step 2 of 2: adenylosuccinate lyase (EC 4.3.2.2). Genes: PACLA_8A039468 (A0A7D9L603)
  (2S)-2-[5-amino-1-(5-phospho-beta-D-ribosyl)imidazole-4-carboxamido]succinate = 5-amino-1-(5-phospho-beta-D-ribosyl)imidazole-4-carboxamide + fumarate [RHEA:23920]
  N(6)-(1,2-dicarboxyethyl)-AMP = fumarate + AMP [RHEA:16853]
